Organism: Homo sapiens
Evidence: text mining, prediction, high-throughput screens or automatic expansion of pathway diagrams; not curated as such by hand

Text-mined or predicted regulation:
- Transcription factors without a cited paper, each regulates transcription of [this gene product]: BCLAF1, GTF2B, GTF2F1, JUND, KAT2A, MEF2C, PAX5, POU2F2, SIN3A, SMARCA4, SMARCB1, TAF7, TBP, TCF12 [ENCODE-proximal]; E2F4, FOS, GATA3, TAL1, TFAP2C [PAZAR, DoRothEA confidence D]; EP300 [ENCODE-distal, ENCODE-proximal]; ETS1 [ENCODE-proximal, PAZAR, DoRothEA confidence D]; FOXA1 [ENCODE-distal, PAZAR, DoRothEA confidence D]; FOXA2, HDAC2, HNF4A, SP1, TCF4 [ENCODE-distal]; KLF5, ZBTB33 [ReMap, DoRothEA confidence D]; USF2 [ENCODE-proximal, ReMap, DoRothEA confidence D]

Target: H1-4
Identifier: P10412
Protein name: Histone H1.4